Organism: Methylophaga thiooxydans DMS010. Proteins placed by automatic annotation (unreviewed entries).

Sub-pathway: S-adenosyl-L-methionine from L-methionine
Step 1 of 1: methionine adenosyltransferase (EC 2.5.1.6). Genes: metK (MDMS009_503, C0N2W8)
  L-methionine + ATP + H2O = S-adenosyl-L-methionine + phosphate + diphosphate [RHEA:21080]

Pathway: S-adenosyl-L-methionine biosynthesis (amino-acid biosynthesis) in Methylophaga thiooxydans DMS010.
